Organism: Celeribacter marinus. Proteins placed by automatic annotation (unreviewed entries).

Member: tRNA-guanosine(34) preQ1 transglycosylase (EC 2.4.2.29). Genes: tgt (IMCC12053_2261, A0A0P0ADD3)
  7-aminomethyl-7-carbaguanine + guanosine(34) in tRNA = 7-aminomethyl-7-carbaguanosine(34) in tRNA + guanine [RHEA:24104]
Member: S-adenosylmethionine:tRNA ribosyltransferase-isomerase (EC 2.4.99.17). Genes: queA (IMCC12053_710, A0A0P0A892)
  7-aminomethyl-7-carbaguanosine(34) in tRNA + S-adenosyl-L-methionine = epoxyqueuosine(34) in tRNA + adenine + L-methionine + 2 H(+) [RHEA:32155]

Pathway: tRNA-queuosine biosynthesis (trna modification) in Celeribacter marinus.
